One subsystem of EMBL GEMs Kiritimatiella glycovorans L21 Fru AB, a genome-scale metabolic model of Kiritimatiella glycovorans L21 Fru AB: 10 reactions and 5 genes.
The model file names no subsystems; reactions are grouped by the subsystem or pathway that their identifiers have in BiGG, VMH, KEGG or MetaCyc, so a group may be only a fragment of its pathway.

- Acetate + ATP ⇌ Acetyl phosphate + ADP in the cytosol. Acetate kinase (EC 2.7.2.15), encoded by WP_052881995.1.
- Acetyl-CoA + Phosphate ⇌ Acetyl phosphate + Coenzyme A in the cytosol. Phosphotransacetylase (EC 2.3.1.8), encoded by WP_052881996.1.
- L-Lactate ⇌ D-Lactate in the cytosol. Lactate racemase (EC 5.1.2.1), no gene assigned.
- D-Lactate + Nicotinamide adenine dinucleotide ⇌ H+ + Nicotinamide adenine dinucleotide - reduced + Pyruvate in the cytosol. D-lactate dehydrogenase (EC 1.1.1.28), encoded by WP_052882616.1.
- Reduced glutathione + D-Lactaldehyde + Nicotinamide adenine dinucleotide ⇌ H+ + (R)-S-Lactoylglutathione + Nicotinamide adenine dinucleotide - reduced in the cytosol. D-Lactaldehyde NAD+ oxidoreductase (glutathione-formylating), no gene assigned.
- H+ + Oxaloacetate → CO2 + Pyruvate in the cytosol. Oxaloacetate decarboxylase (EC 4.1.1.3), encoded by WP_052882199.1.
- Acetaldehyde + Coenzyme A + Nicotinamide adenine dinucleotide ⇌ Acetyl-CoA + H+ + Nicotinamide adenine dinucleotide - reduced in the cytosol. Acetaldehyde dehydrogenase (acetylating) (EC 1.2.1.10), encoded by WP_052882902.1.
- Acetyl-CoA + 2 H+ + 2 Nicotinamide adenine dinucleotide - reduced → Coenzyme A + Ethanol + 2 Nicotinamide adenine dinucleotide in the cytosol. Acetaldehyde dehydrogenase, encoded by WP_052882902.1.
- Ethanol + Nicotinamide adenine dinucleotide ⇌ Acetaldehyde + H+ + Nicotinamide adenine dinucleotide - reduced in the cytosol. Alcohol dehydrogenase (ethanol) (EC 1.1.1.71), encoded by WP_052882902.1.
- Acetaldehyde + H+ + Nicotinamide adenine dinucleotide - reduced → Ethanol + Nicotinamide adenine dinucleotide in the cytosol. Alcohol dehydrogenase  reverse rxn  acetaldehyde   ethanol (EC 1.1.1.71), encoded by WP_052882902.1.

Subsystem: Pyruvate metabolism